Organism: Kaustia mangrovi R1DC25, genome GCF_015482775.1 (Alphaproteobacteria); 1 of 2 orthologous groups of one pathway present.

- AceB, Malate synthase (COG2225; EC 2.3.3.9): HW532_RS01915 (WP_213162806.1, 537 aa)
Not found in this genome: AceA (COG2224)

Pathway or system: TCA cycle, glyoxylate bypass.
